Succinyl-CoA degradation in Bicyclus anynana

Class: Ketone metabolism. Proteins placed by automatic annotation (unreviewed entries).

Sub-pathway: acetoacetyl-CoA from succinyl-CoA
Step 1 of 1: 3-oxoacid CoA-transferase (EC 2.8.3.5). Genes: LOC112044771 (A0A6J1MPZ4)
  a 3-oxo acid + succinyl-CoA = a 3-oxoacyl-CoA + succinate [RHEA:24564]
